# Thiamine metabolism - Thermotoga neapolitana
KEGG pathway tna00730
Organism: Thermotoga neapolitana (Prokaryotes > Bacteria > Thermotogota > Thermotoga)
Genes are placed on KEGG's reference pathway by orthology. The organism may not use every step.
Class: Metabolism > Metabolism of cofactors and vitamins

[Thiamine biosynthesis, prokaryotes, AIR (+ DXP/tyrosine) => TMP/TPP (module M00127, partly present)]
Step 1: Sulfur-carrier protein => Adenylyl-[sulfur-carrier protein]. Reaction R07459. No gene is listed for this step.
Step 2: Adenylyl-[sulfur-carrier protein] => Thiocarboxy-[sulfur-carrier protein]. [Enzyme]-S-sulfanylcysteine + Adenylyl-[sulfur-carrier protein] + Reduced acceptor <=> AMP + Thiocarboxy-[sulfur-carrier protein] + [Enzyme]-cysteine + Acceptor (R07461, EC 2.8.1.4). Catalysed by tRNA uracil 4-sulfurtransferase: CTN_0881.
Step 3: New starting compound: L-Tyrosine => Iminoglycine. L-Tyrosine + S-Adenosyl-L-methionine + Reduced acceptor <=> Iminoglycine + 4-Cresol + 5'-Deoxyadenosine + L-Methionine + Acceptor (R10246, EC 4.1.99.19). Catalysed by 2-iminoacetate synthase: CTN_1306.
Step 4: 1-Deoxy-D-xylulose 5-phosphate + Iminoglycine + Thiocarboxy-[sulfur-carrier protein] => 2-[(2R,5Z)-2-Carboxy-4-methylthiazol-5(2H)-ylidene]ethyl phosphate. Reaction R10247. No gene is listed for this step.
Step 5: 2-[(2R,5Z)-2-Carboxy-4-methylthiazol-5(2H)-ylidene]ethyl phosphate => 2-(2-Carboxy-4-methylthiazol-5-yl)ethyl phosphate. Reaction R09977. No gene is listed for this step.
Step 6: New starting compound: Aminoimidazole ribotide => 4-Amino-2-methyl-5-(phosphooxymethyl)pyrimidine. Aminoimidazole ribotide + S-Adenosyl-L-methionine <=> 4-Amino-2-methyl-5-(phosphooxymethyl)pyrimidine + 5'-Deoxyadenosine + L-Methionine + Formate + CO (R03472, EC 4.1.99.17). Catalysed by phosphomethylpyrimidine synthase: CTN_1790.
Step 7: 4-Amino-2-methyl-5-(phosphooxymethyl)pyrimidine => 4-Amino-5-hydroxymethyl-2-methylpyrimidine diphosphate. ATP + 4-Amino-2-methyl-5-(phosphooxymethyl)pyrimidine <=> ADP + 4-Amino-5-hydroxymethyl-2-methylpyrimidine diphosphate (R04509, EC 2.7.4.7). Catalysed by hydroxymethylpyrimidine kinase / phosphomethylpyrimidine kinase / thiamine-phosphate diphosphorylase: CTN_1788.
Step 8: 4-Amino-5-hydroxymethyl-2-methylpyrimidine diphosphate + 2-(2-Carboxy-4-methylthiazol-5-yl)ethyl phosphate => Thiamin monophosphate. 4-Amino-5-hydroxymethyl-2-methylpyrimidine diphosphate + 2-(2-Carboxy-4-methylthiazol-5-yl)ethyl phosphate <=> Thiamin monophosphate + Diphosphate + CO2 (R10712, EC 2.5.1.3). Catalysed by hydroxymethylpyrimidine kinase / phosphomethylpyrimidine kinase / thiamine-phosphate diphosphorylase: CTN_1788.
Step 9: Thiamin monophosphate => Thiamin diphosphate. Reaction R00617. No gene is listed for this step.

[Thiamine salvage pathway, HMP/HET => TMP (module M00899, partly present)]
Step 1: 5-(2-Hydroxyethyl)-4-methylthiazole => 4-Methyl-5-(2-phosphooxyethyl)thiazole. Reaction R04448. No gene is listed for this step.
Step 2: New starting compound: 4-Amino-5-hydroxymethyl-2-methylpyrimidine => 4-Amino-2-methyl-5-(phosphooxymethyl)pyrimidine. ATP + 4-Amino-5-hydroxymethyl-2-methylpyrimidine <=> ADP + 4-Amino-2-methyl-5-(phosphooxymethyl)pyrimidine (R03471, EC 2.7.1.49). Catalysed by hydroxymethylpyrimidine kinase / phosphomethylpyrimidine kinase / thiamine-phosphate diphosphorylase: CTN_1788.
Step 3: 4-Amino-2-methyl-5-(phosphooxymethyl)pyrimidine => 4-Amino-5-hydroxymethyl-2-methylpyrimidine diphosphate. Reaction R04509 (CTN_1788), as in step 7 of module M00127.
Step 4: 4-Amino-5-hydroxymethyl-2-methylpyrimidine diphosphate + 4-Methyl-5-(2-phosphooxyethyl)thiazole => Thiamin monophosphate. 4-Amino-5-hydroxymethyl-2-methylpyrimidine diphosphate + 4-Methyl-5-(2-phosphooxyethyl)thiazole <=> Diphosphate + Thiamin monophosphate (R03223, EC 2.5.1.3). Catalysed by hydroxymethylpyrimidine kinase / phosphomethylpyrimidine kinase / thiamine-phosphate diphosphorylase: CTN_1788.

[Further reactions]
- Thiamin monophosphate => Thiamine. Thiamin monophosphate + H2O <=> Thiamine + Orthophosphate (R02135, EC 3.1.3.1, 3.1.3.100). Catalysed by alkaline phosphatase: CTN_0532; ribosome biogenesis GTPase / thiamine phosphate phosphatase: CTN_0905.
- Thiamine => Thiamin diphosphate. ATP + Thiamine <=> AMP + Thiamin diphosphate (R00619, EC 2.7.6.2). Catalysed by thiamine pyrophosphokinase: CTN_1688.
- Glycine + NAD+ => ADP-5-ethyl-4-methylthiazole-2-carboxylate. NAD+ + Glycine + Hydrogen sulfide <=> Nicotinamide + ADP-5-ethyl-4-methylthiazole-2-carboxylate + 3 H2O (R12026, EC 2.4.2.59). Catalysed by sulfide-dependent adenosine diphosphate thiazole synthase: CTN_1791.
- Thiamin diphosphate => Thiamin monophosphate. Thiamin diphosphate + H2O <=> Thiamin monophosphate + Orthophosphate (R00615, EC 3.6.1.15, 3.6.1.-). Catalysed by nucleoside-triphosphatase: CTN_0656; ribosome biogenesis GTPase / thiamine phosphate phosphatase: CTN_0905.
- Thiamin diphosphate => Thiamin triphosphate. Thiamin diphosphate + ADP <=> Thiamin triphosphate + AMP (R11319, EC 2.7.4.3). Catalysed by adenylate kinase: CTN_1014.
- D-Glyceraldehyde 3-phosphate + Pyruvate => 1-Deoxy-D-xylulose 5-phosphate. Pyruvate + D-Glyceraldehyde 3-phosphate <=> 1-Deoxy-D-xylulose 5-phosphate + CO2 (R05636, EC 2.2.1.7). Catalysed by 1-deoxy-D-xylulose-5-phosphate synthase: CTN_0960.
- [Enzyme]-cysteine + L-Cysteine => [Enzyme]-S-sulfanylcysteine. [Enzyme]-cysteine + L-Cysteine <=> [Enzyme]-S-sulfanylcysteine + L-Alanine (R07460, EC 2.8.1.7). Catalysed by cysteine desulfurase: CTN_0879.
